Organism: Marchantia polymorpha
Source: MapMan bin assignment (MapMan store resource 538)

Genes assigned to this bin (2):
- mapoly0135s0009
- mapoly0135s0011

MapMan bin: Protein modification > targeting peptide maturation > plastid > plastidic signal peptidase (PLSP/TPP)
Identifier: 18.11.3.4
Parent bin: Protein modification > targeting peptide maturation > plastid
